# Sulfur metabolism - Mycovorax composti
KEGG pathway cbam00920
Organism: Mycovorax composti (Prokaryotes > Bacteria > Bacteroidota > Mycovorax)
Genes are placed on KEGG's reference pathway by orthology. The organism may not use every step.
Only part of this genome's gene assignments is listed here.
Class: Metabolism > Energy metabolism

Cysteine biosynthesis, serine => cysteine (module M00021, complete in this genome)
(1) L-Serine => O-Acetyl-L-serine. L-Serine + Acetyl-CoA <=> O-Acetyl-L-serine + CoA (R00586, EC 2.3.1.30). Catalysed by serine O-acetyltransferase: lpxD_1 (PIECOFPK_00299).
(2) O-Acetyl-L-serine + Hydrogen sulfide => L-Cysteine. O-Acetyl-L-serine + Hydrogen sulfide <=> L-Cysteine + Acetate (R00897, EC 2.5.1.47). Catalysed by cysteine synthase: cysK (PIECOFPK_00300).

Assimilatory sulfate reduction, sulfate => H2S (module M00176, partly present)
(1) Sulfate <=> Adenylyl sulfate. ATP + Sulfate <=> Diphosphate + Adenylyl sulfate (R00529, EC 2.7.7.4). Catalysed by sulfate adenylyltransferase subunit 1: cysNC (PIECOFPK_00886); sulfate adenylyltransferase subunit 2: cysD (PIECOFPK_00885).
(2) Adenylyl sulfate => 3'-Phosphoadenylyl sulfate. Reaction R00509.
(3) 3'-Phosphoadenylyl sulfate => Sulfite. Thioredoxin + 3'-Phosphoadenylyl sulfate <=> Thioredoxin disulfide + Sulfite + Adenosine 3',5'-bisphosphate (R02021, EC 1.8.4.8). Catalysed by phosphoadenosine phosphosulfate reductase: cysH (PIECOFPK_00884).
(4) Sulfite <=> Hydrogen sulfide. Hydrogen sulfide + 3 NADP+ + 3 H2O <=> Sulfite + 3 NADPH + 3 H+ (R00858, EC 1.8.1.2). Catalysed by sulfite reductase (NADPH) flavoprotein alpha-component: cysJ (PIECOFPK_00888); sulfite reductase (NADPH) hemoprotein beta-component: cysI (PIECOFPK_00889).

Further reactions
* Thiosulfate => Tetrathionate. 2 Thiosulfate + Decylubiquinone <=> Tetrathionate + Decylubiquinol (R07177, EC 1.8.5.2). Catalysed by thiosulfate dehydrogenase (quinone): PIECOFPK_02264.
* O-Succinyl-L-homoserine + Hydrogen sulfide => Succinate + L-Homocysteine. O-Succinyl-L-homoserine + Hydrogen sulfide <=> L-Homocysteine + Succinate (R01288, EC 2.5.1.-). Catalysed by O-succinylhomoserine sulfhydrylase: metZ (PIECOFPK_01981).

Modules complete in this genome
* Cysteine biosynthesis, serine => cysteine (M00021)
